L-threonine biosynthesis in Clostridium butyricum E4 str. BoNT E BL5262

Class: Amino-acid biosynthesis. Proteins placed by automatic annotation (unreviewed entries).

Sub-pathway: L-threonine from L-aspartate
Step 1 of 5: aspartate kinase (EC 2.7.2.4). Genes: CLP_2990 (C4IH31), dapG (CLP_2498, C4IJA9)
  L-aspartate + ATP = 4-phospho-L-aspartate + ADP [RHEA:23776]
Step 3 of 5: homoserine dehydrogenase (EC 1.1.1.3). Genes: metM (CLP_1383, C4IKE3)
  L-homoserine + NADP(+) = L-aspartate 4-semialdehyde + NADPH + H(+) [RHEA:15761]
Step 4 of 5: homoserine kinase (EC 2.7.1.39). Genes: thrB (CLP_1166, C4IK37)
  L-homoserine + ATP = O-phospho-L-homoserine + ADP + H(+) [RHEA:13985]
